Organism: Homo sapiens
Evidence: text mining, prediction, high-throughput screens or automatic expansion of pathway diagrams; not curated as such by hand

Text-mined or predicted regulation:
1. PRKDC (DNA-dependent protein kinase catalytic subunit) acts on [this gene product] [NetworKIN; PMID 17570479]
2. GATA2 (Endothelial transcription factor GATA-2) regulates transcription of [this gene product] [PAZAR, DoRothEA confidence D; PMID 21808000]
3. TAL1 (T-cell acute lymphocytic leukemia protein 1) regulates transcription of [this gene product] [PAZAR, DoRothEA confidence D; PMID 21795385]
4. Transcription factors without a cited paper, each regulates transcription of [this gene product]: ASCL1, ATF3, CREB1, CXXC4, E2F1, E2F6, ELF1, ERG, ETV1, GABPA, KLF4, LYL1, MAFB, MAZ, MXI1, MYC, MYCN, MYOD1, NR2F2, NRF1, OTX2, RXRA, SIX2, SMAD3, SMAD4, SOX13, SP1, TCF7L2, TFAP4, THAP1, ZNF92 [ReMap, DoRothEA confidence D]; CEBPA, MITF, RUNX1, SPI1, VDR [PAZAR, ReMap, DoRothEA confidence B]; CEBPD, FOSL1, KLF9 [ARACNe-GTEx, ReMap, DoRothEA confidence C]; CTCF, EGR1, ESR1, ETS1, FOS, HNF4A, SOX2, STAT1 [PAZAR, DoRothEA confidence D]; FOXA1 [ENCODE-proximal, JASPAR, PAZAR, DoRothEA confidence C]; FOXP1 [HOCOMOCO, PAZAR, DoRothEA confidence C]; MAX [HOCOMOCO, JASPAR, ReMap, DoRothEA confidence C]; USF1 [HOCOMOCO, ReMap, DoRothEA confidence C]; USF2 [JASPAR, ReMap, DoRothEA confidence C]
5. Phosphorylation at Ser745 by PRKDC [KEA; PMID 17570479]

Target: PHC2
Identifier: Q8IXK0
Protein name: Polyhomeotic-like protein 2